Pathway: C5-Branched dibasic acid metabolism - Sphingomonas sp. KC8
KEGG pathway spkc00660
Organism: Sphingomonas sp. KC8 (Prokaryotes > Bacteria > Alphaproteobacteria > Sphingomonas)
Genes are placed on KEGG's reference pathway by orthology. The organism may not use every step.
Class: Metabolism > Carbohydrate metabolism

Isoleucine biosynthesis, pyruvate => 2-oxobutanoate (module M00535, partly present)
1) Pyruvate => (R)-2-Methylmalate. Reaction R07399. No gene is listed for this step.
2) (R)-2-Methylmalate <=> 2-Methylmaleate. (R)-2-Methylmalate <=> 2-Methylmaleate + H2O (R03896, EC 4.2.1.35). Catalysed by 3-isopropylmalate/(R)-2-methylmalate dehydratase large subunit: KC8_18320; 3-isopropylmalate/(R)-2-methylmalate dehydratase small subunit: KC8_18330.
3) 2-Methylmaleate <=> D-erythro-3-Methylmalate. 2-Methylmaleate + H2O <=> D-erythro-3-Methylmalate (R03898, EC 4.2.1.35). Catalysed by 3-isopropylmalate/(R)-2-methylmalate dehydratase large subunit: KC8_18320; 3-isopropylmalate/(R)-2-methylmalate dehydratase small subunit: KC8_18330.
4) D-erythro-3-Methylmalate <=> 2-Oxobutanoate. 2-Oxobutanoate + CO2 + NADH + H+ <=> D-erythro-3-Methylmalate + NAD+ (R00994, EC 1.1.1.85). Catalysed by 3-isopropylmalate dehydrogenase: KC8_07940.

Further reactions
* Pyruvate => (S)-2-Acetolactate. (S)-2-Acetolactate + CO2 <=> 2 Pyruvate (R00226, EC 2.2.1.6). Catalysed by acetolactate synthase I/II/III large subunit: KC8_03080, KC8_06835, KC8_08115, KC8_08775, KC8_11495; acetolactate synthase I/III small subunit: KC8_08780.
* Itaconate <=> Itaconyl-CoA. ATP + Itaconate + CoA <=> ADP + Orthophosphate + Itaconyl-CoA (R02404, EC 6.2.1.5). Catalysed by succinyl-CoA synthetase alpha subunit: KC8_17995; succinyl-CoA synthetase beta subunit: KC8_14340.
